A KEGG organism pathway
Organism: Candidatus Phytoplasma australiense (Prokaryotes > Bacteria > Mycoplasmatota > Phytoplasma)
Genes are placed on KEGG's reference pathway by orthology. The organism may not use every step.

[Reaction sequence 1]
Step 1: Acetyl-CoA <=> Acetyl phosphate. Acetyl-CoA + Orthophosphate <=> CoA + Acetyl phosphate (R00230, EC 2.3.1.8). Catalysed by putative phosphotransacetylase: pduL (PA0274).
Step 2: Acetyl phosphate <=> Acetate. ATP + Acetate <=> ADP + Acetyl phosphate (R00315, EC 2.7.2.1). Catalysed by acetate kinase: ackA (PA0121).

This pathway is Taurine and hypotaurine metabolism - Candidatus Phytoplasma australiense.
KEGG pathway pal00430
Class: Metabolism > Metabolism of other amino acids

[Modules complete in this genome]
  Phosphate acetyltransferase-acetate kinase pathway, acetyl-CoA => acetate (M00579)
